A KEGG organism pathway
Organism: Orrella dioscoreae (Prokaryotes > Bacteria > Betaproteobacteria > Orrella)
Derived from the reference map by orthology, which does not show that the pathway is active here.

Reaction sequence 1
1. Acetyl-CoA <=> Acetyl phosphate. Acetyl-CoA + Orthophosphate <=> CoA + Acetyl phosphate (R00230, EC 2.3.1.8). Catalysed by phosphate acetyltransferase: ODI_R3364.
2. Acetyl phosphate <=> Acetate. ATP + Acetate <=> ADP + Acetyl phosphate (R00315, EC 2.7.2.1). Catalysed by acetate kinase: ODI_R3365.

Further reactions
2-Oxoglutarate + Taurine => L-Glutamate + Sulfoacetaldehyde. Taurine + 2-Oxoglutarate <=> Sulfoacetaldehyde + L-Glutamate (R01684, EC 2.6.1.55). Catalysed by taurine---2-oxoglutarate transaminase: ODI_R0198.
Sulfoacetaldehyde => 2-Hydroxyethanesulfonate. Sulfoacetaldehyde + NADPH + H+ <=> 2-Hydroxyethanesulfonate + NADP+ (R02600, EC 1.1.1.313). Catalysed by sulfoacetaldehyde reductase: ODI_R0192.
Taurine => 5-L-Glutamyl-taurine. (5-L-Glutamyl)-peptide + Taurine <=> Peptide + 5-L-Glutamyl-taurine (R01687, EC 2.3.2.2). Catalysed by gamma-glutamyltranspeptidase / glutathione hydrolase: ODI_R0181, ODI_R0916, ODI_R2096, ODI_R4392.

Compounds on the reference map, across all species
Pyruvate; Acetyl-CoA; L-Glutamate; 2-Oxoglutarate; Acetate; L-Alanine; Acetaldehyde; Sulfite; L-Cysteine; Acetyl phosphate; Taurine; L-Cysteate; Hypotaurine; Sulfoacetaldehyde; 3-Sulfino-L-alanine; Cysteamine; Taurocyamine; N-Phosphotaurocyamine; Taurocholate; 2-Hydroxyethanesulfonate; 5-L-Glutamyl-taurine; Aminoacetaldehyde; Sulfoacetate; Sulfoacetyl-CoA

Name of this pathway: Taurine and hypotaurine metabolism - Orrella dioscoreae
KEGG pathway odi00430
Class: Metabolism > Metabolism of other amino acids

Modules complete in this genome
Phosphate acetyltransferase-acetate kinase pathway, acetyl-CoA => acetate (M00579)

Related pathways
Cysteine and methionine metabolism; Cyanoamino acid metabolism; Glutathione metabolism; Pyruvate metabolism; Sulfur metabolism
